A KEGG organism pathway
Organism: Miscanthus floridulus (Eukaryotes > Plants > Monocots > Grass family)
Projected from a reference pathway through KEGG orthologs, so not all of it need apply to this organism.

[Reaction sequence 1 (genes listed for only part of it)]
1) 1-Phosphatidyl-D-myo-inositol => (GlcNAc)1 (Ino-P)1. UDP-N-acetyl-D-glucosamine + 1-Phosphatidyl-D-myo-inositol <=> UDP + G00143 (R05916, EC 2.4.1.198). Catalysed by phosphatidylinositol N-acetylglucosaminyltransferase subunit A: 136472458, 136549575, 136549583; phosphatidylinositol N-acetylglucosaminyltransferase subunit H: 136457679, 136518042; phosphatidylinositol N-acetylglucosaminyltransferase subunit Q: 136528262; dolichol phosphate-mannose biosynthesis regulatory protein: 136511759.
2) (GlcNAc)1 (Ino-P)1 => (GlcN)1 (Ino-P)1. G00143 + H2O <=> G00144 + Acetate (R05917, EC 3.5.1.89). Catalysed by N-acetylglucosaminylphosphatidylinositol deacetylase: 136493246, 136494122, 136494217, 136497996, 136498109.
3) (GlcN)1 (Ino-P)1 => (GlcN)1 (Ino(acyl)-P)1. Reaction R05918. No gene is listed for this step.
4) (GlcN)1 (Ino(acyl)-P)1 => (GlcN)1 (Ino(acyl)-P)1 (Man)1. Dolichyl phosphate D-mannose + G00145 <=> Dolichyl phosphate + G00146 (R05919, EC 2.4.1.-). Catalysed by GPI mannosyltransferase 1 subunit M: 136541726; GPI mannosyltransferase 1 subunit X: 136508435.
5) (GlcN)1 (Ino(acyl)-P)1 (Man)1 <=> (GlcN)1 (Ino(acyl)-P)1 (Man)2. G00146 + Dolichyl phosphate D-mannose <=> G13128 + Dolichyl phosphate (R12350, EC 2.4.1.-). Catalysed by GPI mannosyltransferase 2: 136458333.
6) (GlcN)1 (Ino(acyl)-P)1 (Man)2 <=> (GlcN)1 (Ino(acyl)-P)1 (Man)2 (EtN)1 (P)1. G13128 + Phosphatidylethanolamine <=> G00148 + 1,2-Diacyl-sn-glycerol (R12351, EC 2.7.-.-). Catalysed by GPI ethanolamine phosphate transferase 1: 136467221, 136477542.
7) (GlcN)1 (Ino(acyl)-P)1 (Man)2 (EtN)1 (P)1 => (GlcN)1 (Ino(acyl)-P)1 (Man)3 (EtN)1 (P)1. Dolichyl phosphate D-mannose + G00148 <=> Dolichyl phosphate + G00149 (R05922, EC 2.4.1.-). Catalysed by GPI mannosyltransferase 3: 136517139.
8) (GlcN)1 (Ino(acyl)-P)1 (Man)3 (EtN)1 (P)1 => (GlcN)1 (Ino(acyl)-P)1 (Man)3 (EtN)2 (P)2. Phosphatidylethanolamine + G00149 <=> 1,2-Diacyl-sn-glycerol + G13044 (R08107, EC 2.7.-.-). Catalysed by GPI ethanolamine phosphate transferase 3 subunit O: 136455883.
9) (GlcN)1 (Ino(acyl)-P)1 (Man)3 (EtN)2 (P)2 => (GlcN)1 (Ino(acyl)-P)1 (Man)3 (EtN)3 (P)3. Phosphatidylethanolamine + G13044 <=> 1,2-Diacyl-sn-glycerol + G13152 (R12702, EC 2.7.-.-). Catalysed by ethanolamine phosphate transferase 2 subunit G: 136478201.

[Further reactions]
- C22970 => C22971. C22970 + H2O <=> C22971 + Hexadecanoic acid (R13398, EC 3.-.-.-). Catalysed by GPI inositol-deacylase: 136549716.
- (GlcN)1 (Ino(acyl)-P)1 (Man)4 (EtN)1 (P)1 + Phosphatidylethanolamine => (GlcN)1 (Ino(acyl)-P)1 (Man)4 (EtN)2 (P)2. Phosphatidylethanolamine + G00140 <=> 1,2-Diacyl-sn-glycerol + G00141 (R05923, EC 2.7.-.-). Catalysed by GPI ethanolamine phosphate transferase 3 subunit O: 136455883.
- (GlcN)1 (Ino(acyl)-P)1 (Man)4 (EtN)2 (P)2 + Phosphatidylethanolamine => (GlcN)1 (Ino(acyl)-P)1 (Man)4 (EtN)3 (P)3. Phosphatidylethanolamine + G00141 <=> 1,2-Diacyl-sn-glycerol + G00151 (R05924, EC 2.7.-.-). Catalysed by ethanolamine phosphate transferase 2 subunit G: 136478201.
- C22972 => Hexadecanoic acid + C22966. C22972 + H2O <=> C22966 + Hexadecanoic acid (R12687, EC 3.-.-.-). Catalysed by GPI inositol-deacylase: 136549716.
- Cerotoyl-CoA + C22967 => C22968. C22967 + Cerotoyl-CoA <=> C22968 + CoA (R13397). Catalysed by membrane-bound O-acyltransferase GUP1_2: 136514160.

[Other genes on the map]
- 136463009: GPI-anchor transamidase subunit K [K05290]

The pathway described above: Glycosylphosphatidylinositol (GPI)-anchor biosynthesis - Miscanthus floridulus
KEGG pathway mflo00563
Class: Metabolism > Glycan biosynthesis and metabolism
